(R,R)-butane-2,3-diol biosynthesis in Granulicella sibirica

Class: Polyol metabolism. Proteins placed by automatic annotation (unreviewed entries).

Sub-pathway: (R,R)-butane-2,3-diol from pyruvate
Step 2 of 3: acetolactate decarboxylase (EC 4.1.1.5). Genes: GRAN_2820 (A0A4Q0SXS9), GRAN_1427 (A0A4Q0T481)
  (2S)-2-acetolactate + H(+) = (R)-acetoin + CO2 [RHEA:21580]
